Valine, leucine and isoleucine degradation - Pseudobdellovibrio exovorus
KEGG pathway bex00280
Organism: Pseudobdellovibrio exovorus (Prokaryotes > Bacteria > Bdellovibrionota > Pseudobdellovibrio)
Projected from a reference pathway through KEGG orthologs, so not all of it need apply to this organism.
Only part of this genome's gene assignments is listed here.
Class: Metabolism > Amino acid metabolism

Leucine degradation, leucine => acetoacetate + acetyl-CoA (module M00036, partly present)
(1) L-Leucine <=> 4-Methyl-2-oxopentanoate. L-Leucine + 2-Oxoglutarate <=> 4-Methyl-2-oxopentanoate + L-Glutamate (R01090, EC 2.6.1.42). Catalysed by branched-chain amino acid aminotransferase: A11Q_1695.
(2) 4-Methyl-2-oxopentanoate + Enzyme N6-(lipoyl)lysine => [Dihydrolipoyllysine-residue (2-methylpropanoyl)transferase] S-(3-methylbutanoyl)dihydrolipoyllysine. 4-Methyl-2-oxopentanoate + Thiamin diphosphate <=> 3-Methyl-1-hydroxybutyl-ThPP + CO2 (R07601, EC 1.2.4.4). Catalysed by 2-oxoisovalerate dehydrogenase E1 component subunit alpha: A11Q_794; 2-oxoisovalerate dehydrogenase E1 component subunit beta: A11Q_795. Then: 3-Methyl-1-hydroxybutyl-ThPP + Enzyme N6-(lipoyl)lysine <=> [Dihydrolipoyllysine-residue (2-methylpropanoyl)transferase] S-(3-methylbutanoyl)dihydrolipoyllysine + Thiamin diphosphate (R07602, EC 1.2.4.4). Catalysed by 2-oxoisovalerate dehydrogenase E1 component subunit alpha: A11Q_794; 2-oxoisovalerate dehydrogenase E1 component subunit beta: A11Q_795.
(3) [Dihydrolipoyllysine-residue (2-methylpropanoyl)transferase] S-(3-methylbutanoyl)dihydrolipoyllysine => 3-Methylbutanoyl-CoA + Enzyme N6-(dihydrolipoyl)lysine. Reaction R04097.
(4) Enzyme N6-(dihydrolipoyl)lysine => Enzyme N6-(lipoyl)lysine. Enzyme N6-(dihydrolipoyl)lysine + NAD+ <=> Enzyme N6-(lipoyl)lysine + NADH + H+ (R07618, EC 1.8.1.4). Catalysed by dihydrolipoyl dehydrogenase: A11Q_1817, A11Q_696.
(5) From the product of step 3: 3-Methylbutanoyl-CoA => 3-Methylcrotonyl-CoA. 3-Methylbutanoyl-CoA + FAD <=> 3-Methylcrotonyl-CoA + FADH2 (R04095, EC 1.3.8.4). Catalysed by isovaleryl-CoA dehydrogenase: A11Q_1689.
(6) 3-Methylcrotonyl-CoA => 3-Methylglutaconyl-CoA. ATP + 3-Methylcrotonyl-CoA + HCO3- <=> ADP + Orthophosphate + 3-Methylglutaconyl-CoA (R04138, EC 6.4.1.4). Catalysed by 3-methylcrotonyl-CoA carboxylase beta subunit: A11Q_2274.
(7) 3-Methylglutaconyl-CoA <=> (S)-3-Hydroxy-3-methylglutaryl-CoA. (S)-3-Hydroxy-3-methylglutaryl-CoA <=> 3-Methylglutaconyl-CoA + H2O (R02085, EC 4.2.1.18). Catalysed by methylglutaconyl-CoA hydratase: A11Q_2273.
(8) (S)-3-Hydroxy-3-methylglutaryl-CoA => Acetoacetate. (S)-3-Hydroxy-3-methylglutaryl-CoA <=> Acetyl-CoA + Acetoacetate (R01360, EC 4.1.3.4). Catalysed by hydroxymethylglutaryl-CoA lyase: A11Q_2270.

Further reactions
  Propanoyl-CoA => (S)-Methylmalonyl-CoA. ATP + Propanoyl-CoA + HCO3- <=> ADP + Orthophosphate + (S)-Methylmalonyl-CoA (R01859, EC 6.4.1.3). Catalysed by propionyl-CoA carboxylase beta subunit: A11Q_2561.
  L-Leucine <=> 4-Methyl-2-oxopentanoate. L-Leucine + H2O + NAD+ <=> 4-Methyl-2-oxopentanoate + Ammonia + NADH + H+ (R01088, EC 1.4.1.9). Catalysed by leucine dehydrogenase: A11Q_1315.
  3-Methyl-2-oxobutanoic acid + Thiamin diphosphate => 2-Methyl-1-hydroxypropyl-ThPP. 3-Methyl-2-oxobutanoic acid + Thiamin diphosphate <=> 2-Methyl-1-hydroxypropyl-ThPP + CO2 (R07599, EC 1.2.4.4). Catalysed by 2-oxoisovalerate dehydrogenase E1 component subunit alpha: A11Q_794; 2-oxoisovalerate dehydrogenase E1 component subunit beta: A11Q_795.
  2-Methyl-1-hydroxypropyl-ThPP + Enzyme N6-(lipoyl)lysine <=> [Dihydrolipoyllysine-residue (2-methylpropanoyl)transferase] S-(2-methylpropanoyl)dihydrolipoyllysine + Thiamin diphosphate (R07600, EC 1.2.4.4). Catalysed by 2-oxoisovalerate dehydrogenase E1 component subunit alpha: A11Q_794; 2-oxoisovalerate dehydrogenase E1 component subunit beta: A11Q_795.
  (S)-3-Methyl-2-oxopentanoic acid + Thiamin diphosphate => 2-Methyl-1-hydroxybutyl-ThPP. (S)-3-Methyl-2-oxopentanoic acid + Thiamin diphosphate <=> 2-Methyl-1-hydroxybutyl-ThPP + CO2 (R07603, EC 1.2.4.4). Catalysed by 2-oxoisovalerate dehydrogenase E1 component subunit alpha: A11Q_794; 2-oxoisovalerate dehydrogenase E1 component subunit beta: A11Q_795.
  Enzyme N6-(lipoyl)lysine + 2-Methyl-1-hydroxybutyl-ThPP => [Dihydrolipoyllysine-residue (2-methylpropanoyl)transferase] S-(2-methylbutanoyl)dihydrolipoyllysine + Thiamin diphosphate. 2-Methyl-1-hydroxybutyl-ThPP + Enzyme N6-(lipoyl)lysine <=> [Dihydrolipoyllysine-residue (2-methylpropanoyl)transferase] S-(2-methylbutanoyl)dihydrolipoyllysine + Thiamin diphosphate (R07604, EC 1.2.4.4). Catalysed by 2-oxoisovalerate dehydrogenase E1 component subunit alpha: A11Q_794; 2-oxoisovalerate dehydrogenase E1 component subunit beta: A11Q_795.
  2-Methylbut-2-enoyl-CoA => (2S,3S)-3-Hydroxy-2-methylbutanoyl-CoA. (2S,3S)-3-Hydroxy-2-methylbutanoyl-CoA <=> 2-Methylbut-2-enoyl-CoA + H2O (R04204, EC 4.2.1.17). Catalysed by 3-hydroxyacyl-CoA dehydrogenase / enoyl-CoA hydratase / 3-hydroxybutyryl-CoA epimerase: A11Q_1084.
  (2S,3S)-3-Hydroxy-2-methylbutanoyl-CoA <=> 2-Methylacetoacetyl-CoA. (2S,3S)-3-Hydroxy-2-methylbutanoyl-CoA + NAD+ <=> 2-Methylacetoacetyl-CoA + NADH + H+ (R04203, EC 1.1.1.35). Catalysed by 3-hydroxyacyl-CoA dehydrogenase / enoyl-CoA hydratase / 3-hydroxybutyryl-CoA epimerase: A11Q_1084.
  2-Methylacetoacetyl-CoA => Propanoyl-CoA + Acetyl-CoA. Propanoyl-CoA + Acetyl-CoA <=> CoA + 2-Methylacetoacetyl-CoA (R00927, EC 2.3.1.16). Catalysed by acetyl-CoA acyltransferase: A11Q_1083.
  Acetyl-CoA <=> Acetoacetyl-CoA. 2 Acetyl-CoA <=> CoA + Acetoacetyl-CoA (R00238, EC 2.3.1.16, 2.3.1.9). Catalysed by acetyl-CoA C-acetyltransferase: A11Q_1274, A11Q_2327; acetyl-CoA acyltransferase: A11Q_1083.
  2-Methylprop-2-enoyl-CoA => (S)-3-Hydroxyisobutyryl-CoA. 2-Methylprop-2-enoyl-CoA + H2O <=> (S)-3-Hydroxyisobutyryl-CoA (R04224, EC 4.2.1.17). Catalysed by 3-hydroxyacyl-CoA dehydrogenase / enoyl-CoA hydratase / 3-hydroxybutyryl-CoA epimerase: A11Q_1084.
  (S)-Methylmalonate semialdehyde => Methylmalonate. (S)-Methylmalonate semialdehyde + NAD+ + H2O <=> Methylmalonate + NADH + H+ (R03869, EC 1.2.1.3). Catalysed by aldehyde dehydrogenase (NAD+): A11Q_1299.
  3-Methylcrotonyl-CoA <=> 3-Hydroxyisovaleryl-CoA. 3-Hydroxyisovaleryl-CoA <=> 3-Methylcrotonyl-CoA + H2O (R04137, EC 4.2.1.17). Catalysed by 3-hydroxyacyl-CoA dehydrogenase / enoyl-CoA hydratase / 3-hydroxybutyryl-CoA epimerase: A11Q_1084.
  Acetoacetate <=> Acetoacetyl-CoA. Succinyl-CoA + Acetoacetate <=> Succinate + Acetoacetyl-CoA (R00410, EC 2.8.3.5). Catalysed by 3-oxoacid CoA-transferase subunit A: A11Q_1273; 3-oxoacid CoA-transferase subunit B: A11Q_1272.
  L-Valine <=> 3-Methyl-2-oxobutanoic acid. L-Valine + 2-Oxoglutarate <=> 3-Methyl-2-oxobutanoic acid + L-Glutamate (R01214, EC 2.6.1.42). Catalysed by branched-chain amino acid aminotransferase: A11Q_1695.
  L-Valine <=> 3-Methyl-2-oxobutanoic acid. L-Valine + H2O + NAD+ <=> 3-Methyl-2-oxobutanoic acid + Ammonia + NADH + H+ (R01434, EC 1.4.1.9). Catalysed by leucine dehydrogenase: A11Q_1315.
  2-Methyl-3-oxopropanoate => Propanoyl-CoA. 2-Methyl-3-oxopropanoate + CoA + NAD+ <=> Propanoyl-CoA + CO2 + NADH + H+ (R00922, EC 1.2.1.27). Catalysed by malonate-semialdehyde dehydrogenase (acetylating) / methylmalonate-semialdehyde dehydrogenase: A11Q_1752.
  L-Isoleucine <=> (S)-3-Methyl-2-oxopentanoic acid. L-Isoleucine + 2-Oxoglutarate <=> (S)-3-Methyl-2-oxopentanoic acid + L-Glutamate (R02199, EC 2.6.1.42). Catalysed by branched-chain amino acid aminotransferase: A11Q_1695.
  L-3-Aminoisobutanoate <=> (S)-Methylmalonate semialdehyde. L-3-Aminoisobutanoate + 2-Oxoglutarate <=> (S)-Methylmalonate semialdehyde + L-Glutamate (R04188, EC 2.6.1.22). Catalysed by 4-aminobutyrate aminotransferase / (S)-3-amino-2-methylpropionate transaminase / 5-aminovalerate transaminase: A11Q_2361.
